Organism: Corynebacterium glaucum. Proteins placed by automatic annotation (unreviewed entries).

Sub-pathway: D-alanine from L-alanine
Step 1 of 1: alanine racemase (EC 5.1.1.1). Genes: alr (CGLAU_02255, A0A1Q2HUA6)
  L-alanine = D-alanine [RHEA:20249]

Pathway: D-alanine biosynthesis (amino-acid biosynthesis) in Corynebacterium glaucum.
